Organism: Cardamine hirsuta
Source: MapMan bin assignment (PLAZA 5.0)

Scaffold nucleoporin (1):
CARHR032850

Scaffold nucleoporin (1):
CARHR134700

Scaffold nucleoporin (1):
CARHR088980

Scaffold nucleoporin (1):
CARHR103010

Scaffold nucleoporin (1):
CARHR073840

Scaffold nucleoporin (1):
CARHR240910

Scaffold nucleoporin (1):
CARHR238700

Scaffold nucleoporin (1):
CARHR046620

Scaffold nucleoporin (1):
CARHR167050

Scaffold nucleoporin (1):
CARHR073850

MapMan bin: Protein translocation > nucleus > nucleocytoplasmic transport > nuclear pore complex (NPC) > outer ring
Identifier: 23.5.1.1.1
Parent bin: Protein translocation > nucleus > nucleocytoplasmic transport > nuclear pore complex (NPC)
Child terms with annotated genes: Protein translocation > nucleus > nucleocytoplasmic transport > nuclear pore complex (NPC) > outer ring > scaffold nucleoporin (NUP160) (1); Protein translocation > nucleus > nucleocytoplasmic transport > nuclear pore complex (NPC) > outer ring > scaffold nucleoporin (ELYS) (1); Protein translocation > nucleus > nucleocytoplasmic transport > nuclear pore complex (NPC) > outer ring > scaffold nucleoporin (NUP107) (1); Protein translocation > nucleus > nucleocytoplasmic transport > nuclear pore complex (NPC) > outer ring > scaffold nucleoporin (NUP133) (1); Protein translocation > nucleus > nucleocytoplasmic transport > nuclear pore complex (NPC) > outer ring > scaffold nucleoporin (NUP96/MOS3) (1); Protein translocation > nucleus > nucleocytoplasmic transport > nuclear pore complex (NPC) > outer ring > scaffold nucleoporin (NUP75/85) (1); Protein translocation > nucleus > nucleocytoplasmic transport > nuclear pore complex (NPC) > outer ring > scaffold nucleoporin (NUP43) (1); Protein translocation > nucleus > nucleocytoplasmic transport > nuclear pore complex (NPC) > outer ring > scaffold nucleoporin (SEH1) (1); Protein translocation > nucleus > nucleocytoplasmic transport > nuclear pore complex (NPC) > outer ring > scaffold nucleoporin (ALADIN) (1); Protein translocation > nucleus > nucleocytoplasmic transport > nuclear pore complex (NPC) > outer ring > scaffold nucleoporin (RAE1) (1)
